Ribosome 50S subunit in Salipaludibacillus LMS25

Genome GCF_024362805.1 (Bacilli); 33 of 33 orthologous groups present.

- RplA, Ribosomal protein L1 (COG0081): MM221_RS09500 (WP_303660333.1, 246 aa)
- RplB, Ribosomal protein L2 (COG0090): MM221_RS09575 (WP_255237921.1, 276 aa)
- RplC, Ribosomal protein L3 (COG0087): MM221_RS09560 (WP_255237918.1, 209 aa)
- RplD, Ribosomal protein L4 (COG0088): MM221_RS09565 (WP_255237919.1, 207 aa)
- RplE, Ribosomal protein L5 (COG0094): MM221_RS09620 (WP_255237925.1, 179 aa)
- RplF, Ribosomal protein L6P/L9E (COG0097): MM221_RS09635 (WP_255237926.1, 178 aa)
- RplI, Ribosomal protein L9 (COG0359): MM221_RS08620 (WP_255237774.1, 147 aa)
- RplJ, Ribosomal protein L10 (COG0244): MM221_RS09505 (WP_255237910.1, 166 aa)
- RplK, Ribosomal protein L11 (COG0080): MM221_RS09495 (WP_143709683.1, 141 aa)
- RplL, Ribosomal protein L7/L12 (COG0222): MM221_RS09510 (WP_255237911.1, 120 aa)
- RplM, Ribosomal protein L13 (COG0102): MM221_RS09730 (WP_255237941.1, 145 aa)
- RplN, Ribosomal protein L14 (COG0093): MM221_RS09610 (WP_255237924.1, 122 aa)
- RplO, Ribosomal protein L15 (COG0200): MM221_RS09655 (WP_255237928.1, 146 aa)
- RplP, Ribosomal protein L16/L10AE (COG0197): MM221_RS09595 (WP_255237923.1, 144 aa)
- RplQ, Ribosomal protein L17 (COG0203): MM221_RS09705 (WP_255237936.1, 120 aa)
- RplR, Ribosomal protein L18 (COG0256): MM221_RS09640 (WP_078578507.1, 120 aa)
- RplS, Ribosomal protein L19 (COG0335): MM221_RS00515 (WP_255236328.1, 113 aa)
- RplT, Ribosomal protein L20 (COG0292): MM221_RS02965 (WP_255236762.1, 118 aa)
- RplU, Ribosomal protein L21 (COG0261): MM221_RS02390 (WP_255236661.1, 102 aa)
- RplV, Ribosomal protein L22 (COG0091): MM221_RS09585 (WP_255237922.1, 113 aa)
- RplW, Ribosomal protein L23 (COG0089): MM221_RS09570 (WP_255237920.1, 96 aa)
- RplX, Ribosomal protein L24 (COG0198): MM221_RS09615 (WP_255238191.1, 103 aa)
- RplY, Ribosomal protein L25 (general stress protein Ctc) (COG1825): MM221_RS09160 (WP_255237861.1, 222 aa)
- RpmA, Ribosomal protein L27 (COG0211): MM221_RS02380 (WP_255236659.1, 97 aa)
- RpmB, Ribosomal protein L28 (COG0227): MM221_RS00645 (WP_078576219.1, 62 aa)
- RpmC, Ribosomal protein L29 (COG0255): MM221_RS09600 (WP_078578514.1, 67 aa)
- RpmD, Ribosomal protein L30/L7E (COG1841): MM221_RS09650 (WP_255237927.1, 62 aa)
- RpmE, Ribosomal protein L31 (COG0254): MM221_RS07020 (WP_255237488.1, 80 aa)
- RpmF, Ribosomal protein L32 (COG0333): MM221_RS00970 (WP_078576119.1, 56 aa)
- RpmG, Ribosomal protein L33 (COG0267): MM221_RS09480 (WP_255237906.1, 49 aa), MM221_RS18175 (WP_078577056.1, 49 aa)
- RpmH, Ribosomal protein L34 (COG0230): MM221_RS08750 (WP_078578646.1, 45 aa)
- RpmI, Ribosomal protein L35 (COG0291): MM221_RS02970 (WP_255236763.1, 63 aa)
- RpmJ, Ribosomal protein L36 (COG0257): MM221_RS09685 (WP_003322638.1, 37 aa)
